# Cell wall organisation > lignin > monolignol conjugation and polymerization > lignin peroxidase

Organism: Selaginella moellendorffii
Source: MapMan bin assignment (PLAZA 5.0)

Genes assigned to this bin (1):
- SMO361G0574

Identifier: 21.6.2.3
Parent bin: Cell wall organisation > lignin > monolignol conjugation and polymerization
